Set: KEGG_SIGNAL_RECOGNITION_PARTICLE_SUBUNIT_SRP19
Species: Populus trichocarpa
Database: PlantGSEA
Description: signal recognition particle subunit SRP19

Genes (2):
- Potri.012G045500
- Potri.015G036700
